MapMan bin: Chromatin organisation > post-translational histone modification > histone deacetylation
Species: Vanilla planifolia
Database: MapMan bin assignment (PLAZA 5.0)
Identifier: 12.3.2
Parent bin: Chromatin organisation > post-translational histone modification
Child terms with annotated genes: Chromatin organisation > post-translational histone modification > histone deacetylation > HD1 histone deacetylase family (20); Chromatin organisation > post-translational histone modification > histone deacetylation > HD2 histone deacetylase (2); Chromatin organisation > post-translational histone modification > histone deacetylation > SIRTUIN histone deacetylase (2)

Chromatin organisation > post-translational histone modification > histone deacetylation > HD1 histone deacetylase family (20):
HPP92_006757, HPP92_022634, HPP92_005534, HPP92_025968, HPP92_003712, HPP92_013428, HPP92_026784, HPP92_000061, HPP92_025880, HPP92_006082, HPP92_006422, HPP92_003790, HPP92_005669, HPP92_006052, HPP92_007640, HPP92_003711, HPP92_006081, HPP92_021793, HPP92_020480, HPP92_004858

Chromatin organisation > post-translational histone modification > histone deacetylation > HD2 histone deacetylase (2):
- HPP92_023108
- HPP92_011561

Chromatin organisation > post-translational histone modification > histone deacetylation > SIRTUIN histone deacetylase (2):
- HPP92_011392
- HPP92_018245
